A KEGG organism pathway
Organism: Geminocystis sp. NIES-3708 (Prokaryotes > Bacteria > Cyanobacteriota > Geminocystis)
The steps and any description are KEGG's general ones. This genome's genes are matched to them by orthology.

## Reaction sequence 1 (genes listed for only part of it)
(1) Chorismate <=> Isochorismate (R01717, EC 5.4.4.2). Catalysed by menaquinone-specific isochorismate synthase: GM3708_3194.
(2) Isochorismate => 2-Succinyl-5-enolpyruvyl-6-hydroxy-3-cyclohexene-1-carboxylate. Isochorismate + 2-Oxoglutarate <=> 2-Succinyl-5-enolpyruvyl-6-hydroxy-3-cyclohexene-1-carboxylate + CO2 (R08165, EC 2.2.1.9). Catalysed by 2-succinyl-5-enolpyruvyl-6-hydroxy-3-cyclohexene-1-carboxylate synthase: GM3708_1743.
(3) 2-Succinyl-5-enolpyruvyl-6-hydroxy-3-cyclohexene-1-carboxylate => (1R,6R)-6-Hydroxy-2-succinylcyclohexa-2,4-diene-1-carboxylate. Reaction R08166. No gene is listed for this step.
(4) (1R,6R)-6-Hydroxy-2-succinylcyclohexa-2,4-diene-1-carboxylate => 2-Succinylbenzoate. 2-Succinylbenzoate + H2O <=> (1R,6R)-6-Hydroxy-2-succinylcyclohexa-2,4-diene-1-carboxylate (R04031, EC 4.2.1.113). Catalysed by o-succinylbenzoate synthase: GM3708_950.
(5) 2-Succinylbenzoate => 2-Succinylbenzoyl-CoA. ATP + 2-Succinylbenzoate + CoA <=> AMP + Diphosphate + 2-Succinylbenzoyl-CoA (R04030, EC 6.2.1.26). Catalysed by o-succinylbenzoate---CoA ligase: GM3708_1898.
(6) 2-Succinylbenzoyl-CoA <=> 1,4-Dihydroxy-2-naphthoyl-CoA. 2-Succinylbenzoyl-CoA <=> 1,4-Dihydroxy-2-naphthoyl-CoA + H2O (R07263, EC 4.1.3.36). Catalysed by naphthoate synthase: GM3708_3281.
(7) 1,4-Dihydroxy-2-naphthoyl-CoA => 1,4-Dihydroxy-2-naphthoate. 1,4-Dihydroxy-2-naphthoyl-CoA + H2O <=> 1,4-Dihydroxy-2-naphthoate + CoA (R07262, EC 3.1.2.28). Catalysed by 1,4-dihydroxy-2-naphthoyl-CoA hydrolase: GM3708_1378.
(8) 1,4-Dihydroxy-2-naphthoate => 2-Carboxy-1,4-naphthoquinone. Reaction R12254. No gene is listed for this step.
(9) 2-Carboxy-1,4-naphthoquinone + Phytyl diphosphate => 2-Phytyl-1,4-naphthoquinone. Phytyl diphosphate + 2-Carboxy-1,4-naphthoquinone <=> 2-Phytyl-1,4-naphthoquinone + Diphosphate + CO2 (R12255, EC 2.5.1.130). Catalysed by 2-carboxy-1,4-naphthoquinone phytyltransferase: GM3708_3193.
(10) 2-Phytyl-1,4-naphthoquinone => Demethylphylloquinol. 2-Phytyl-1,4-naphthoquinone + NADPH + H+ <=> Demethylphylloquinol + NADP+ (R11061, EC 1.6.5.12). Catalysed by demethylphylloquinone reductase: GM3708_3185.
(11) Demethylphylloquinol => Phylloquinol. Demethylphylloquinol + S-Adenosyl-L-methionine <=> Phylloquinol + S-Adenosyl-L-homocysteine (R04994, EC 2.1.1.329). Catalysed by demethylphylloquinol methyltransferase: GM3708_3178.

## Further reactions
- 2-Methyl-6-phytylquinol => 2,3-Dimethyl-5-phytylquinol. 2-Methyl-6-phytylquinol + S-Adenosyl-L-methionine <=> 2,3-Dimethyl-5-phytylquinol + S-Adenosyl-L-homocysteine (R07501, EC 2.1.1.295). Catalysed by MPBQ/MSBQ methyltransferase: GM3708_802, GM3708_3417.
- 6-Geranylgeranyl-2-methylbenzene-1,4-diol => 6-Geranylgeranyl-2,3-dimethylbenzene-1,4-diol. S-Adenosyl-L-methionine + 6-Geranylgeranyl-2-methylbenzene-1,4-diol <=> S-Adenosyl-L-homocysteine + 6-Geranylgeranyl-2,3-dimethylbenzene-1,4-diol (R10710, EC 2.1.1.295). Catalysed by MPBQ/MSBQ methyltransferase: GM3708_802, GM3708_3417.
- 4-Hydroxybenzoate + all-trans-Polyprenyl diphosphate => 4-Hydroxy-3-polyprenylbenzoate. all-trans-Polyprenyl diphosphate + 4-Hydroxybenzoate <=> 4-Hydroxy-3-polyprenylbenzoate + Diphosphate (R05000, EC 2.5.1.39). Catalysed by 4-hydroxybenzoate polyprenyltransferase: GM3708_1590.
- Chorismate <=> 4-Hydroxybenzoate. 4-Hydroxybenzoate + Pyruvate <=> Chorismate (R01302, EC 4.1.3.40). Catalysed by chorismate lyase: GM3708_1645.
- 2-Methyl-6-solanyl-1,4-benzoquinol => Plastoquinol-9. S-Adenosyl-L-methionine + 2-Methyl-6-solanyl-1,4-benzoquinol <=> S-Adenosyl-L-homocysteine + Plastoquinol-9 (R10709, EC 2.1.1.295). Catalysed by MPBQ/MSBQ methyltransferase: GM3708_802, GM3708_3417.

Name of this pathway: Ubiquinone and other terpenoid-quinone biosynthesis - Geminocystis sp. NIES-3708
KEGG pathway gee00130
Class: Metabolism > Metabolism of cofactors and vitamins

Ubiquinone (UQ), also called coenzyme Q, and plastoquinone (PQ) are electron carriers in oxidative phosphorylation and photosynthesis, respectively. The quinoid nucleus of ubiquinone is derived from the shikimate pathway; 4-hydroxybenzoate is directly formed from chorismate in bacteria, while it can be formed from either chorismate or tyrosine in yeast. The following biosynthesis of terpenoid moiety involves reactions of prenylation, decarboxylation, and three hydroxylations alternating with three methylations. The order of these reactions are somewhat different between bacteria and yeast. Phylloquinone (vitamin K1), menaquinone (vitamin K2), and tocopherol (vitamin E) are fat-soluble vitamins. Phylloquinone is a compound present in all photosynthetic plants serving as a cofactor for photosystem I-mediated electron transport. Menaquinone is an obligatory component of the electron-transfer pathway in bacteria.
